GMP biosynthesis in Pediococcus argentinicus

Class: Purine metabolism. Proteins placed by automatic annotation (unreviewed entries).

Sub-pathway: GMP from XMP (L-Gln route)
Step 1 of 1: GMP synthase (glutamine-hydrolyzing) (EC 6.3.5.2). Genes: guaA (IV88_GL001443, A0A0R2N610)
  XMP + L-glutamine + ATP + H2O = GMP + L-glutamate + AMP + diphosphate + 2 H(+) [RHEA:11680]
